Tetrahydrofolate biosynthesis in Microvirga flocculans

Class: Cofactor biosynthesis. Proteins placed by automatic annotation (unreviewed entries).

Sub-pathway: 7,8-dihydrofolate from 2-amino-4-hydroxy-6-hydroxymethyl-7,8-dihydropteridine diphosphate and 4-aminobenzoate
Step 2 of 2: tetrahydrofolate synthase (EC 6.3.2.17); dihydrofolate synthase (EC 6.3.2.12). Genes: GGR34_000301 (A0A7W6N6J8)
  (6S)-5,6,7,8-tetrahydrofolyl-(gamma-L-Glu)(n) + L-glutamate + ATP = (6S)-5,6,7,8-tetrahydrofolyl-(gamma-L-Glu)(n+1) + ADP + phosphate + H(+) [RHEA:10580]
  7,8-dihydropteroate + L-glutamate + ATP = 7,8-dihydrofolate + ADP + phosphate + H(+) [RHEA:23584]
  10-formyltetrahydrofolyl-(gamma-L-Glu)(n) + L-glutamate + ATP = 10-formyltetrahydrofolyl-(gamma-L-Glu)(n+1) + ADP + phosphate + H(+) [RHEA:51904]
  (6R)-5,10-methylenetetrahydrofolyl-(gamma-L-Glu)(n) + L-glutamate + ATP = (6R)-5,10-methylenetetrahydrofolyl-(gamma-L-Glu)(n+1) + ADP + phosphate + H(+) [RHEA:51912]

Sub-pathway: 5,6,7,8-tetrahydrofolate from 7,8-dihydrofolate
Step 1 of 1: dihydrofolate reductase (EC 1.5.1.3). Genes: GGR34_000961 (A0A7W6IDV9)
  (6S)-5,6,7,8-tetrahydrofolate + NADP(+) = 7,8-dihydrofolate + NADPH + H(+) [RHEA:15009]
